Organism: Flavobacterium aquariorum. Proteins placed by automatic annotation (unreviewed entries).

Sub-pathway: CMP-3-deoxy-D-manno-octulosonate from 3-deoxy-D-manno-octulosonate and CTP
Step 1 of 1: 3-deoxy-manno-octulosonate cytidylyltransferase (EC 2.7.7.38). Genes: kdsB (DOS84_17635, A0A2W7TPY3)
  3-deoxy-alpha-D-manno-oct-2-ulosonate + CTP = CMP-3-deoxy-beta-D-manno-octulosonate + diphosphate [RHEA:23448]

Pathway: CMP-3-deoxy-D-manno-octulosonate biosynthesis (nucleotide-sugar biosynthesis) in Flavobacterium aquariorum.
